MapMan bin: RNA biosynthesis > RNA polymerase II-dependent transcription > transcription co-activation > MEDIATOR complex > other components
Species: Salvia bowleyana
Database: MapMan bin assignment (PLAZA 5.0)
Identifier: 15.3.4.4.5
Parent bin: RNA biosynthesis > RNA polymerase II-dependent transcription > transcription co-activation > MEDIATOR complex
Child terms with annotated genes: RNA biosynthesis > RNA polymerase II-dependent transcription > transcription co-activation > MEDIATOR complex > other components > component MED26 (2)

RNA biosynthesis > RNA polymerase II-dependent transcription > transcription co-activation > MEDIATOR complex > other components > component MED26 (2):
SalBow1G7393, SalBow6G2849
